Coenzyme A biosynthesis in Litchfieldia salsa

Class: Cofactor biosynthesis. Proteins placed by automatic annotation (unreviewed entries).

Sub-pathway: CoA from (R)-pantothenate
Step 1 of 5: pantothenate kinase (EC 2.7.1.33). Genes: coaX (SAMN05216565_12014, A0A1H0WZ72)
  (R)-pantothenate + ATP = (R)-4'-phosphopantothenate + ADP + H(+) [RHEA:16373]
Step 3 of 5: phosphopantothenoylcysteine decarboxylase (EC 4.1.1.36); phosphopantothenate--cysteine ligase (CTP) (EC 6.3.2.5). Genes: coaBC (SAMN05216565_102132, A0A1H0RBN8)
  N-[(R)-4-phosphopantothenoyl]-L-cysteine + H(+) = (R)-4'-phosphopantetheine + CO2 [RHEA:16793]
  (R)-4'-phosphopantothenate + L-cysteine + CTP = N-[(R)-4-phosphopantothenoyl]-L-cysteine + CMP + diphosphate + H(+) [RHEA:19397]
Step 4 of 5: pantetheine-phosphate adenylyltransferase (EC 2.7.7.3). Genes: coaD (SAMN05216565_102193, A0A1H0RG62)
  (R)-4'-phosphopantetheine + ATP + H(+) = 3'-dephospho-CoA + diphosphate [RHEA:19801]
Step 5 of 5: dephospho-CoA kinase (EC 2.7.1.24). Genes: coaE (SAMN05216565_101111, A0A1H0P1X6)
  3'-dephospho-CoA + ATP = ADP + CoA + H(+) [RHEA:18245]
